MapMan bin: Protein homeostasis > autophagy > phagophore expansion > ATG8-phosphatidylethanolamine conjugation system > ATG8-conjugation E2 protein (ATG3)
Species: Quercus lobata
Database: MapMan bin assignment (PLAZA 5.0)
Identifier: 19.3.3.4.3
Parent bin: Protein homeostasis > autophagy > phagophore expansion > ATG8-phosphatidylethanolamine conjugation system

Genes assigned to this bin (2):
- LOC115975091 (autophagy-related protein 3-like)
- LOC115987209 (autophagy-related protein 3)
